# Carbohydrate metabolism > oligosaccharide metabolism > raffinose synthase

Organism: Beta vulgaris
Source: MapMan bin assignment (PLAZA 5.0)

Genes assigned to this bin (2):
- EL10Ac1g01521
- EL10Ac5g10688

Identifier: 3.4.2
Parent bin: Carbohydrate metabolism > oligosaccharide metabolism
